A KEGG organism pathway
Organism: Acetobacter sp. JWB (Prokaryotes > Bacteria > Alphaproteobacteria > Acetobacter)
The steps and any description are KEGG's general ones. This genome's genes are matched to them by orthology.

## Reactions
- Phenylpyruvate <=> L-Phenylalanine. L-Phenylalanine + 2-Oxoglutarate <=> Phenylpyruvate + L-Glutamate (R00694, EC 2.6.1.1, 2.6.1.9). Catalysed by aspartate aminotransferase: DS739_09945, DS739_09950; histidinol-phosphate aminotransferase: DS739_11300.
- D-Phenylalanine => Phenylpyruvate. D-Phenylalanine + H2O + Quinone <=> Phenylpyruvate + Ammonia + Hydroquinone (R01374, EC 1.4.5.1). Catalysed by D-amino-acid dehydrogenase: DS739_03085, DS739_12150.
- L-Phenylalanine => Phenethylamine. L-Phenylalanine <=> Phenethylamine + CO2 (R00699, EC 4.1.1.28). Catalysed by aromatic-L-amino-acid/L-tryptophan decarboxylase: DS739_05785.

## Compounds on the reference map, across all species
Pyruvate; Acetyl-CoA; Succinate; L-Phenylalanine; L-Tyrosine; Acetaldehyde; Succinyl-CoA; Fumarate; Phenylpyruvate; trans-Cinnamate; Benzoyl-CoA; Phenylacetyl-CoA; 2-Hydroxy-2,4-pentadienoate; Phenylacetaldehyde; 4-Hydroxyphenylacetate; 3-(2-Hydroxyphenyl)propanoate; trans-2-Hydroxycinnamate; alpha-Oxo-benzeneacetic acid; 3-Oxoadipyl-CoA; D-Phenylalanine; 2-Phenylacetamide; 2-Hydroxy-3-phenylpropenoate; N-Acetyl-L-phenylalanine; 4-Hydroxy-2-oxopentanoate; 3-(2,3-Dihydroxyphenyl)propanoate; Phenylacetylglutamine; 2-Hydroxy-6-oxonona-2,4-diene-1,9-dioate; Phenethylamine; 3-Hydroxyphenylacetate; Phenylacetylglycine; Phenyllactate; Phenylpropanoate; 2-Hydroxyphenylacetate; Phenylethyl alcohol; 2,6-Dihydroxyphenylacetate; Phenylacetic acid; 3-(3-Hydroxyphenyl)propanoic acid; cis-3-(Carboxy-ethyl)-3,5-cyclo-hexadiene-1,2-diol; trans-3-Hydroxycinnamate; cis-3-(3-Carboxyethenyl)-3,5-cyclohexadiene-1,2-diol; trans-2,3-Dihydroxycinnamate; 2-Hydroxy-6-ketononatrienedioate; 5-Carboxy-2-pentenoyl-CoA; (3S)-3-Hydroxyadipyl-CoA; Phenylglyoxylyl-CoA; 3-Oxo-5,6-dehydrosuberyl-CoA; 3-Oxo-5,6-dehydrosuberyl-CoA semialdehyde; 2-Oxepin-2(3H)-ylideneacetyl-CoA; 2-(1,2-Epoxy-1,2-dihydrophenyl)acetyl-CoA; Polyporic acid

The pathway described above: Phenylalanine metabolism - Acetobacter sp. JWB
KEGG pathway acet00360
Class: Metabolism > Amino acid metabolism

## Related pathways
- Glycolysis / Gluconeogenesis; Citrate cycle (TCA cycle); Tyrosine metabolism; Phenylalanine, tyrosine and tryptophan biosynthesis
